# Alanine, aspartate and glutamate metabolism - Cyclobacterium amurskyense
KEGG pathway camu00250
Organism: Cyclobacterium amurskyense (Prokaryotes > Bacteria > Bacteroidota > Cyclobacterium)
Derived from the reference map by orthology, which does not show that the pathway is active here.
Only part of this genome's gene assignments is listed here.
Class: Metabolism > Amino acid metabolism

Reactions:
* L-Glutamate <=> Ammonia + 2-Oxoglutarate. L-Glutamate + NAD+ + H2O <=> 2-Oxoglutarate + Ammonia + NADH + H+ (R00243, EC 1.4.1.3). Catalysed by glutamate dehydrogenase (NAD(P)+): CA2015_3405.
* L-Glutamate <=> Ammonia + 2-Oxoglutarate. L-Glutamate + NADP+ + H2O <=> 2-Oxoglutarate + Ammonia + NADPH + H+ (R00248, EC 1.4.1.3, 1.4.1.4). Catalysed by glutamate dehydrogenase (NAD(P)+): CA2015_3405; glutamate dehydrogenase (NADP+): CA2015_2995.
* L-Glutamate => L-Glutamine. ATP + L-Glutamate + Ammonia <=> ADP + Orthophosphate + L-Glutamine (R00253, EC 6.3.1.2). Catalysed by glutamine synthetase: CA2015_3198, CA2015_4357.
* L-Glutamine => Ammonia + L-Glutamate. L-Glutamine + H2O <=> L-Glutamate + Ammonia (R00256, EC 6.3.5.5). Catalysed by carbamoyl-phosphate synthase large subunit: CA2015_2414, CA2015_2741; carbamoyl-phosphate synthase small subunit: CA2015_2546.
* L-Glutamine => Carbamoyl phosphate. 2 ATP + L-Glutamine + HCO3- + H2O <=> 2 ADP + Orthophosphate + L-Glutamate + Carbamoyl phosphate (R00575, EC 6.3.5.5). Catalysed by carbamoyl-phosphate synthase large subunit: CA2015_2414, CA2015_2741; carbamoyl-phosphate synthase small subunit: CA2015_2546.
* 2-Oxoglutaramate => 2-Oxoglutarate. 2-Oxoglutaramate + H2O <=> 2-Oxoglutarate + Ammonia (R00269, EC 3.5.1.3). Catalysed by omega-amidase: CA2015_2405.
* L-Alanine <=> Pyruvate. L-Alanine + 2-Oxoglutarate <=> Pyruvate + L-Glutamate (R00258, EC 2.6.1.2). Catalysed by alanine-synthesizing transaminase: CA2015_0704.
* 2-Oxosuccinamate => Oxaloacetate. 2-Oxosuccinamate + H2O <=> Oxaloacetate + Ammonia (R00348, EC 3.5.1.3). Catalysed by omega-amidase: CA2015_2405.
* L-Aspartate <=> Oxaloacetate. L-Aspartate + 2-Oxoglutarate <=> Oxaloacetate + L-Glutamate (R00355, EC 2.6.1.1). Catalysed by aspartate aminotransferase: CA2015_2096.
* L-Aspartate => L-Asparagine. ATP + L-Aspartate + Ammonia <=> AMP + Diphosphate + L-Asparagine (R00483, EC 6.3.1.1). Catalysed by aspartate--ammonia ligase: CA2015_2795.
* N6-(1,2-Dicarboxyethyl)-AMP => Fumarate. N6-(1,2-Dicarboxyethyl)-AMP <=> Fumarate + AMP (R01083, EC 4.3.2.2). Catalysed by adenylosuccinate lyase: CA2015_0635.
* L-Aspartate => N-Carbamoyl-L-aspartate. Carbamoyl phosphate + L-Aspartate <=> Orthophosphate + N-Carbamoyl-L-aspartate (R01397, EC 2.1.3.2). Catalysed by aspartate carbamoyltransferase catalytic subunit: CA2015_2753.
* L-Aspartate => N-(L-Arginino)succinate. ATP + L-Citrulline + L-Aspartate <=> AMP + Diphosphate + N-(L-Arginino)succinate (R01954, EC 6.3.4.5). Catalysed by argininosuccinate synthase: CA2015_4614.
* N-(L-Arginino)succinate => Fumarate. N-(L-Arginino)succinate <=> Fumarate + L-Arginine (R01086, EC 4.3.2.1). Catalysed by argininosuccinate lyase: CA2015_4620.
